MapMan bin: Protein homeostasis > proteolysis > metallopeptidase activities > carboxypeptidase activities > M14-class carboxypeptidase
Species: Amborella trichopoda
Database: MapMan bin assignment (PLAZA 5.0)
Identifier: 19.4.5.7.1
Parent bin: Protein homeostasis > proteolysis > metallopeptidase activities > carboxypeptidase activities

Genes assigned to this bin (1):
- ATR0661G305
